A KEGG organism pathway
Organism: Elaeis guineensis (African oil palm) (Eukaryotes > Plants > Monocots > Palm family)
Derived from the reference map by orthology, which does not show that the pathway is active here.

Reactions
- Phosphatidylcholine <=> Arachidonate. Phosphatidylcholine + H2O <=> 1-Acyl-sn-glycero-3-phosphocholine + Arachidonate (R01317, EC 3.1.1.4). Catalysed by secretory phospholipase A2: 105041304, 105048738; TAG lipase / steryl ester hydrolase / phospholipase A2 / LPA acyltransferase: 105045555, 105057653.
- Prostaglandin H2 <=> Prostaglandin E2 (R02265, EC 5.3.99.3). Catalysed by microsomal prostaglandin-E synthase 2: 105044026.
- Prostaglandin E2 => Prostaglandin F2alpha. Prostaglandin F2alpha + NADP+ <=> Prostaglandin E2 + NADPH + H+ (R02581, EC 1.1.1.184, 1.1.1.189). Catalysed by carbonyl reductase 1: 105035155, 105051634.
- Leukotriene A4 => Leukotriene B4. Leukotriene A4 + H2O <=> Leukotriene B4 (R03057, EC 3.3.2.6). Catalysed by leukotriene-A4 hydrolase: 105045786, 109505857.
- Leukotriene C4 => Leukotriene D4. Leukotriene C4 + H2O <=> Leukotriene D4 + L-Glutamate (R09875, EC 3.4.19.14). Catalysed by gamma-glutamyltranspeptidase / glutathione hydrolase / leukotriene-C4 hydrolase: 105033021, 105044445.

This pathway is Arachidonic acid metabolism - Elaeis guineensis (African oil palm).
KEGG pathway egu00590
Class: Metabolism > Lipid metabolism
